Organism: Alteribacter keqinensis. Proteins placed by automatic annotation (unreviewed entries).

Sub-pathway: S-methyl-5-thio-alpha-D-ribose 1-phosphate from S-methyl-5'-thioadenosine (hydrolase route)
Step 1 of 2: adenosylhomocysteine nucleosidase (EC 3.2.2.9); methylthioadenosine nucleosidase (EC 3.2.2.16). Genes: mtnN (EBO34_02110, A0A3M7TU73)
  S-methyl-5'-thioadenosine + H2O = 5-(methylsulfanyl)-D-ribose + adenine [RHEA:13617]
  5'-deoxyadenosine + H2O = 5-deoxy-D-ribose + adenine [RHEA:29859]
  S-adenosyl-L-homocysteine + H2O = S-(5-deoxy-D-ribos-5-yl)-L-homocysteine + adenine [RHEA:17805]

Sub-pathway: L-methionine from S-methyl-5-thio-alpha-D-ribose 1-phosphate
Step 4 of 6: 2-hydroxy-3-keto-5-methylthiopentenyl-1-phosphate phosphatase (EC 3.1.3.87). Genes: mtnX (EBO34_13790, A0A3M7TTJ3)
  2-hydroxy-5-methylsulfanyl-3-oxopent-1-enyl phosphate + H2O = 1,2-dihydroxy-5-(methylsulfanyl)pent-1-en-3-one + phosphate [RHEA:14481]

Not placed at a step:
Other members. Genes: EBO34_10730 (A0A3M7TYY3)

Pathway: L-methionine biosynthesis via salvage pathway (amino-acid biosynthesis) in Alteribacter keqinensis.
